Organism: Aureibacillus halotolerans. Proteins placed by automatic annotation (unreviewed entries).

Sub-pathway: 2-amino-4-hydroxy-6-hydroxymethyl-7,8-dihydropteridine diphosphate from 7,8-dihydroneopterin triphosphate
Step 3 of 4: dihydroneopterin aldolase (EC 4.1.2.25). Genes: EV213_1255 (A0A4R6TSP5)
  7,8-dihydroneopterin = 6-hydroxymethyl-7,8-dihydropterin + glycolaldehyde [RHEA:10540]
Step 4 of 4: 2-amino-4-hydroxy-6-hydroxymethyldihydropteridine diphosphokinase (EC 2.7.6.3). Genes: EV213_1254 (A0A4R6TQM3)
  6-hydroxymethyl-7,8-dihydropterin + ATP = (7,8-dihydropterin-6-yl)methyl diphosphate + AMP + H(+) [RHEA:11412]

Sub-pathway: 7,8-dihydrofolate from 2-amino-4-hydroxy-6-hydroxymethyl-7,8-dihydropteridine diphosphate and 4-aminobenzoate
Step 1 of 2: dihydropteroate synthase (EC 2.5.1.15). Genes: EV213_1256 (A0A4R6TTH3)
  (7,8-dihydropterin-6-yl)methyl diphosphate + 4-aminobenzoate = 7,8-dihydropteroate + diphosphate [RHEA:19949]

Sub-pathway: 5,6,7,8-tetrahydrofolate from 7,8-dihydrofolate
Step 1 of 1: dihydrofolate reductase (EC 1.5.1.3). Genes: EV213_10328 (A0A4R6U5G0)
  (6S)-5,6,7,8-tetrahydrofolate + NADP(+) = 7,8-dihydrofolate + NADPH + H(+) [RHEA:15009]

Pathway: tetrahydrofolate biosynthesis (cofactor biosynthesis) in Aureibacillus halotolerans.
